Organism: Fasciola gigantica. Proteins placed by automatic annotation (unreviewed entries).

Sub-pathway: L-serine from 3-phospho-D-glycerate
Step 2 of 3: phosphoserine transaminase (EC 2.6.1.52). Genes: FGIG_03716 (A0A504YFY8)
  O-phospho-L-serine + 2-oxoglutarate = 3-phosphooxypyruvate + L-glutamate [RHEA:14329]
  4-(phosphooxy)-L-threonine + 2-oxoglutarate = (R)-3-hydroxy-2-oxo-4-phosphooxybutanoate + L-glutamate [RHEA:16573]

Not placed at a step:
Other members. Genes: FGIG_04600 (A0A504Z0H0)

Pathway: L-serine biosynthesis (amino-acid biosynthesis) in Fasciola gigantica.
